L-serine biosynthesis in Ureibacillus xyleni

Class: Amino-acid biosynthesis. Proteins placed by automatic annotation (unreviewed entries).

Sub-pathway: L-serine from 3-phospho-D-glycerate
Step 1 of 3: phosphoglycerate dehydrogenase (EC 1.1.1.95); 2-oxoglutarate reductase (EC 1.1.1.399). Genes: SAMN05880501_10993 (A0A285T5W0)
  (2R)-3-phosphoglycerate + NAD(+) = 3-phosphooxypyruvate + NADH + H(+) [RHEA:12641]
  (R)-2-hydroxyglutarate + NAD(+) = 2-oxoglutarate + NADH + H(+) [RHEA:49612]
Step 2 of 3: phosphoserine transaminase (EC 2.6.1.52). Genes: serC (SAMN05880501_104179, A0A285SDV0)
  O-phospho-L-serine + 2-oxoglutarate = 3-phosphooxypyruvate + L-glutamate [RHEA:14329]
  4-(phosphooxy)-L-threonine + 2-oxoglutarate = (R)-3-hydroxy-2-oxo-4-phosphooxybutanoate + L-glutamate [RHEA:16573]
